# Mycoplasmopsis bovis S0180_04_M04

Carbohydrate-active enzymes of this genome, by CAZy family (locus or protein name [GenBank protein]).
Taxonomy ID: 28903
Lineage: cellular organisms; Bacteria; Bacillati; Mycoplasmatota; Mycoplasmoidales; Metamycoplasmataceae; Mycoplasmopsis
GlycosylTransferases (GT) in 3 proteins

GT2 (3): S018004M04_4750 [BGJ30057.1]; S018004M04_5350 (fragment) [BGJ30117.1]; S018004M04_0620 [BGJ29644.1]